Organism: Thioalkalivibrio nitratireducens DSM 14787. Proteins placed by automatic annotation (unreviewed entries).

Sub-pathway: GDP-L-fucose from GDP-alpha-D-mannose
Step 2 of 2: GDP-L-fucose synthase (EC 1.1.1.271). Genes: fcl (TVNIR_0634, L0DRX0), fcl (TVNIR_0677, L0DS29)
  GDP-beta-L-fucose + NADP(+) = GDP-4-dehydro-alpha-D-rhamnose + NADPH + H(+) [RHEA:18885]

Pathway: GDP-L-fucose biosynthesis via de novo pathway (nucleotide-sugar biosynthesis) in Thioalkalivibrio nitratireducens DSM 14787.
